Protoporphyrin-IX biosynthesis in Shimia gijangensis

Class: Porphyrin-containing compound metabolism. Proteins placed by automatic annotation (unreviewed entries).

Sub-pathway: 5-aminolevulinate from glycine
Step 1 of 1: 5-aminolevulinate synthase (EC 2.3.1.37). Genes: SAMN05444000_11579 (A0A1M6N8Q7)
  succinyl-CoA + glycine + H(+) = 5-aminolevulinate + CO2 + CoA [RHEA:12921]

Sub-pathway: coproporphyrinogen-III from 5-aminolevulinate
Step 1 of 4: porphobilinogen synthase (EC 4.2.1.24). Genes: SAMN05444000_1256 (A0A1M6RDP7)
  2 5-aminolevulinate = porphobilinogen + 2 H2O + H(+) [RHEA:24064]
Step 2 of 4: hydroxymethylbilane synthase (EC 2.5.1.61). Genes: hemC (SAMN05444000_110136, A0A1M6KLL5)
  4 porphobilinogen + H2O = hydroxymethylbilane + 4 NH4(+) [RHEA:13185]
Step 4 of 4: uroporphyrinogen decarboxylase (EC 4.1.1.37). Genes: hemE (SAMN05444000_110137, A0A1M6KLZ5)
  uroporphyrinogen III + 4 H(+) = coproporphyrinogen III + 4 CO2 [RHEA:19865]

Sub-pathway: protoporphyrinogen-IX from coproporphyrinogen-III (AdoMet route)
Step 1 of 1: coproporphyrinogen dehydrogenase (EC 1.3.98.3). Genes: SAMN05444000_110116 (A0A1M6KJ13)
  coproporphyrinogen III + 2 S-adenosyl-L-methionine = protoporphyrinogen IX + 2 5'-deoxyadenosine + 2 L-methionine + 2 CO2 [RHEA:15425]

Sub-pathway: protoporphyrin-IX from protoporphyrinogen-IX
Step 1 of 1. Genes: SAMN05444000_11472 (A0A1M6MS82)
  protoporphyrinogen IX + 3 A = protoporphyrin IX + 3 AH2 [RHEA:62000]
